Beta-ketoadipate pathway in Blastococcus saxobsidens DD2

Class: Aromatic compound metabolism. Proteins placed by automatic annotation (unreviewed entries).

Sub-pathway: 5-oxo-4,5-dihydro-2-furylacetate from catechol
Step 3 of 3: muconolactone Delta-isomerase (EC 5.3.3.4). Genes: catC (BLASA_2597, H6RX66)
  (S)-muconolactone = (4,5-dihydro-5-oxofuran-2-yl)-acetate [RHEA:12348]
